EMBL GEMs Leptolyngbya boryana dg5: Terpenoid backbone biosynthesis
Organism: Leptolyngbya boryana dg5
3 reactions and 2 genes.
The model file names no subsystems; reactions are grouped by the subsystem or pathway that their identifiers have in BiGG, VMH, KEGG or MetaCyc, so a group may be only a fragment of its pathway.

reaction | equation | compartment | EC | gene rule | PMID
2C-methyl-D-erythritol 2,4 cyclodiphosphate dehydratase | 2-C-methyl-D-erythritol 2,4-cyclodiphosphate + NADPH -> 1-hydroxy-2-methyl-2-(E)-butenyl 4-diphosphate + H2O + NADP+ | cytosol | - | WP_017286084.1 | -
1-hydroxy-2-methyl-2-(E)-butenyl 4-diphosphate reductase (dmpp) | H+ + 1-hydroxy-2-methyl-2-(E)-butenyl 4-diphosphate + NADPH -> Dimethylallyl diphosphate + H2O + NADP+ | cytosol | 1.17.1.2 | WP_017290903.1 | -
1-hydroxy-2-methyl-2-(E)-butenyl 4-diphosphate reductase (ipdp) | H+ + 1-hydroxy-2-methyl-2-(E)-butenyl 4-diphosphate + NADPH -> H2O + Isopentenyl diphosphate + NADP+ | cytosol | 1.17.1.2 | WP_017290903.1 | -